Isopentenyl diphosphate biosynthesis via DXP pathway in Pseudomonas viridiflava ICMP 13104

Class: Isoprenoid biosynthesis. Proteins placed by automatic annotation (unreviewed entries).

Sub-pathway: isopentenyl diphosphate from 1-deoxy-D-xylulose 5-phosphate
Step 1 of 6: 1-deoxy-D-xylulose-5-phosphate reductoisomerase (EC 1.1.1.267). Genes: dxr (AO067_23895, A0A0W0HT29)
  2-C-methyl-D-erythritol 4-phosphate + NADP(+) = 1-deoxy-D-xylulose 5-phosphate + NADPH + H(+) [RHEA:13717]
Step 2 of 6: 2-C-methyl-D-erythritol 4-phosphate cytidylyltransferase (EC 2.7.7.60). Genes: ispD (AO067_23975, A0A0W0HSM2)
  2-C-methyl-D-erythritol 4-phosphate + CTP + H(+) = 4-CDP-2-C-methyl-D-erythritol + diphosphate [RHEA:13429]
Step 3 of 6: 4-(cytidine 5'-diphospho)-2-C-methyl-D-erythritol kinase (EC 2.7.1.148). Genes: ispE (AO067_21705, A0A0W0HD52)
  4-CDP-2-C-methyl-D-erythritol + ATP = 4-CDP-2-C-methyl-D-erythritol 2-phosphate + ADP + H(+) [RHEA:18437]
Step 4 of 6: 2-C-methyl-D-erythritol 2,4-cyclodiphosphate synthase (EC 4.6.1.12). Genes: ispF (AO067_23995, A0A0W0HT49)
  4-CDP-2-C-methyl-D-erythritol 2-phosphate = 2-C-methyl-D-erythritol 2,4-cyclic diphosphate + CMP [RHEA:23864]
Step 5 of 6: (E)-4-hydroxy-3-methylbut-2-enyl-diphosphate synthase (flavodoxin) (EC 1.17.7.3). Genes: ispG (AO067_23285, A0A0W0HEI5)
  (2E)-4-hydroxy-3-methylbut-2-enyl diphosphate + oxidized [flavodoxin] + H2O + 2 H(+) = 2-C-methyl-D-erythritol 2,4-cyclic diphosphate + reduced [flavodoxin] [RHEA:43604]
Step 6 of 6: 4-hydroxy-3-methylbut-2-enyl diphosphate reductase (EC 1.17.7.4). Genes: ispH (AO067_07835, A0A0W0H4H7)
  dimethylallyl diphosphate + 2 oxidized [2Fe-2S]-[ferredoxin] + H2O = (2E)-4-hydroxy-3-methylbut-2-enyl diphosphate + 2 reduced [2Fe-2S]-[ferredoxin] + 2 H(+) [RHEA:24825]
  isopentenyl diphosphate + 2 oxidized [2Fe-2S]-[ferredoxin] + H2O = (2E)-4-hydroxy-3-methylbut-2-enyl diphosphate + 2 reduced [2Fe-2S]-[ferredoxin] + 2 H(+) [RHEA:24488]
